One subsystem of modelBC (27410/27410-2020-group-project-group-7_vibrio-natriegens), a genome-scale metabolic model of Vibrio natriegens NBRC 15636 = ATCC 14048 = DSM 759: 7 reactions and 5 genes.
The model file names no subsystems; reactions are grouped by the subsystem or pathway that their identifiers have in BiGG, VMH, KEGG or MetaCyc, so a group may be only a fragment of its pathway.

- H+ + NADPH + O2 + Palmitoyl-CoA (n-C16:0CoA) => 2 H2O + Hexadecenoyl-CoA (n-C16:1CoA) + NADP+ in the cytosol. Palmitoyl CoA desaturase  n C160CoA   n C161CoA (EC 1.14.19.1), encoded by WP_020334756.1.
- H+ + NADPH + O2 + Stearoyl-CoA (n-C18:0CoA) => 2 H2O + NADP+ + Octadecenoyl-CoA (n-C18:1CoA) in the cytosol. Stearoyl CoA desaturase  n C180CoA   n C181CoA (EC 1.14.19.1), encoded by WP_020334756.1.
- ATP + 7 CoA + 6 FAD + 6 H2O + 6 NAD+ + Tetradecanoate (n-C14:0) => 7 Acetyl-CoA + AMP + 6 FADH2 + 6 H+ + 6 NADH + Diphosphate in the cytosol. Fatty acid oxidation (tetradecanoate), encoded by WP_014230439.1 and WP_020333587.1 and WP_020335125.1 and WP_020336111.1.
- H2O + Phosphatidylethanolamine (dihexadecanoyl, n-C16:0) => 2-Acyl-sn-glycero-3-phosphoethanolamine (n-C16:0) + H+ + Hexadecanoate (n-C16:0) in the cytosol. PLIPA1E160 (EC 3.1.1.32), no gene assigned.
- ATP + 8 CoA + 7 FAD + 7 H2O + Hexadecanoate (n-C16:0) + 7 NAD+ => 8 Acetyl-CoA + AMP + 7 FADH2 + 7 H+ + 7 NADH + Diphosphate in the cytosol. Fatty acid oxidation (n-C16:0), encoded by WP_014230439.1 and WP_020333587.1 and WP_020335125.1 and WP_020336111.1.
- H2O + Phosphatidylethanolamine (dioctadecanoyl, n-C18:0) => 2-Acyl-sn-glycero-3-phosphoethanolamine (n-C18:0) + H+ + Octadecanoate (n-C18:0) in the cytosol. PLIPA1E180 (EC 3.1.1.32), no gene assigned.
- ATP + 9 CoA + 8 FAD + 8 H2O + 8 NAD+ + Octadecanoate (n-C18:0) => 9 Acetyl-CoA + AMP + 8 FADH2 + 8 H+ + 8 NADH + Diphosphate in the cytosol. Fatty acid oxidation (octadecanoate), encoded by WP_014230439.1 and WP_020333587.1 and WP_020335125.1 and WP_020336111.1.

Subsystem: Fatty Acid Metabolism